2315334.3 (emmamglass/ProbioticsAndWomensHealth): D-Alanine metabolism
Organism: Helicobacter burdigaliensis
3 reactions and 4 genes.
The model file names no subsystems; reactions are grouped by the subsystem or pathway that their identifiers have in BiGG, VMH, KEGG or MetaCyc, so a group may be only a fragment of its pathway.
Identifiers like had:CDV25_05335 are KEGG genes, often of other species, which seem to stand in for this genome's matching genes.

1. ALAR, EC 5.1.1.1
   L-Alanine <-> D-Alanine  (cytosol)
   Genes: had:CDV25_05335

2. ALAALAr, EC 6.3.2.4
   2 D-Alanine + ATP -> ADP + Phosphate + H+ + Ala-Ala  (cytosol)
   Genes: had:CDV25_05340

3. D-Alanine:poly(ribitol phosphate) ligase (AMP-forming), EC 6.1.1.13
   (Ribitol phosphate)n + ATP + D-Alanine <-> O-D-Alanyl-poly(ribitol phosphate) + PPi + AMP + H+  (cytosol)
   Genes: cjq:UC78_1255 or camp:CFT03427_1428

Genes: had:CDV25_05340, had:CDV25_05335, cjq:UC78_1255, camp:CFT03427_1428